Vesicle trafficking > post-Golgi trafficking > vesicle tethering > RAB5-RAB7-dependent pathway > small GTPase (RAB5)
Musa acuminata, MapMan bin assignment (PLAZA 5.0)

Identifier: 22.3.4.5.1
Parent bin: Vesicle trafficking > post-Golgi trafficking > vesicle tethering > RAB5-RAB7-dependent pathway

Genes assigned to this bin (12):
Ma04_g36150, Ma06_g33300, Ma05_g20010, Ma05_g10410, Ma05_g25890, Ma02_g12870, Ma04_g21860, Ma09_g09600, Ma04_g35810, Ma06_g04630, Ma04_g22950, Ma07_g16530
